# Citrate cycle (TCA cycle) - Staphylococcus succinus
KEGG pathway ssuc00020
Organism: Staphylococcus succinus (Prokaryotes > Bacteria > Bacilli > Staphylococcus)
The steps and any description are KEGG's general ones. This genome's genes are matched to them by orthology.
Only part of this genome's gene assignments is listed here.
Class: Metabolism > Carbohydrate metabolism

The citrate cycle (TCA cycle, Krebs cycle) is an important aerobic pathway for the final steps of the oxidation of carbohydrates and fatty acids. The cycle starts with acetyl-CoA, the activated form of acetate, derived from glycolysis and pyruvate oxidation for carbohydrates and from beta oxidation of fatty acids. The two-carbon acetyl group in acetyl-CoA is transferred to the four-carbon compound of oxaloacetate to form the six-carbon compound of citrate. In a series of reactions two carbons in citrate are oxidized to CO2 and the reaction pathway supplies NADH for use in the oxidative phosphorylation and other metabolic processes. The pathway also supplies important precursor metabolites including 2-oxoglutarate. At the end of the cycle the remaining four-carbon part is transformed back to oxaloacetate. According to the genome sequence data, many organisms seem to lack genes for the full cycle, but contain genes for specific segments.

Citrate cycle, second carbon oxidation, 2-oxoglutarate => oxaloacetate (module M00011, complete in this genome):
1) 2-Oxoglutarate + Enzyme N6-(lipoyl)lysine => [Dihydrolipoyllysine-residue succinyltransferase] S-succinyldihydrolipoyllysine. Reaction R00621 then R03316 or R01700.
2) [Dihydrolipoyllysine-residue succinyltransferase] S-succinyldihydrolipoyllysine <=> Succinyl-CoA + Enzyme N6-(dihydrolipoyl)lysine. Succinyl-CoA + Enzyme N6-(dihydrolipoyl)lysine <=> CoA + [Dihydrolipoyllysine-residue succinyltransferase] S-succinyldihydrolipoyllysine (R02570, EC 2.3.1.61). Catalysed by 2-oxoglutarate dehydrogenase E2 component (dihydrolipoamide succinyltransferase): sucB (ACSSAF_07355).
3) Enzyme N6-(dihydrolipoyl)lysine <=> Enzyme N6-(lipoyl)lysine. Enzyme N6-(dihydrolipoyl)lysine + NAD+ <=> Enzyme N6-(lipoyl)lysine + NADH + H+ (R07618, EC 1.8.1.4). Catalysed by dihydrolipoyl dehydrogenase: lpdA (ACSSAF_06905), lpdA (ACSSAF_09060).
4) Succinyl-CoA <=> Succinate. ATP + Succinate + CoA <=> ADP + Orthophosphate + Succinyl-CoA (R00405, EC 6.2.1.5). Catalysed by succinyl-CoA synthetase alpha subunit: sucD (ACSSAF_08350); succinyl-CoA synthetase beta subunit: sucC (ACSSAF_08355).
5) Succinate <=> Fumarate. Quinone + Succinate <=> Hydroquinone + Fumarate (R02164, EC 1.3.5.1). Catalysed by succinate dehydrogenase flavoprotein subunit: sdhA (ACSSAF_08835); succinate dehydrogenase iron-sulfur subunit: sdhB (ACSSAF_08830).
6) Fumarate <=> (S)-Malate. (S)-Malate <=> Fumarate + H2O (R01082, EC 4.2.1.2). Catalysed by fumarate hydratase, class II: fumC (ACSSAF_04995).
7) (S)-Malate <=> Oxaloacetate. (S)-Malate + NAD+ <=> Oxaloacetate + NADH + H+ (R00342, EC 1.1.1.37). Catalysed by malate dehydrogenase: mdh (ACSSAF_10730).

Citrate cycle, first carbon oxidation, oxaloacetate => 2-oxoglutarate (module M00010, complete in this genome):
1) Oxaloacetate + Acetyl-CoA <=> Citrate. Reaction R00351.
2) Citrate <=> Isocitrate. Citrate <=> cis-Aconitate + H2O (R01325, EC 4.2.1.3). Catalysed by aconitate hydratase A / 2-methylisocitrate dehydratase: acnA (ACSSAF_07860). Then: Isocitrate <=> cis-Aconitate + H2O (R01900, EC 4.2.1.3). Catalysed by aconitate hydratase A / 2-methylisocitrate dehydratase: acnA. Alternatively: Citrate <=> Isocitrate (R01324, EC 4.2.1.3). Catalysed by aconitate hydratase A / 2-methylisocitrate dehydratase: acnA.
3) Isocitrate => 2-Oxoglutarate. Isocitrate + NADP+ <=> Oxalosuccinate + NADPH + H+ (R01899, EC 1.1.1.42). Catalysed by isocitrate dehydrogenase: icd (ACSSAF_05685). Then: Oxalosuccinate <=> 2-Oxoglutarate + CO2 (R00268, EC 1.1.1.42). Catalysed by isocitrate dehydrogenase: icd. Alternatively: Isocitrate + NADP+ <=> 2-Oxoglutarate + CO2 + NADPH + H+ (R00267, EC 1.1.1.42). Catalysed by isocitrate dehydrogenase: icd.

Further reactions:
- Pyruvate + Thiamin diphosphate => 2-(alpha-Hydroxyethyl)thiamine diphosphate. Pyruvate + Thiamin diphosphate <=> 2-(alpha-Hydroxyethyl)thiamine diphosphate + CO2 (R00014, EC 1.2.4.1). Catalysed by pyruvate dehydrogenase E1 component subunit alpha: pdhA (ACSSAF_09075).
- 2-(alpha-Hydroxyethyl)thiamine diphosphate + Enzyme N6-(lipoyl)lysine <=> [Dihydrolipoyllysine-residue acetyltransferase] S-acetyldihydrolipoyllysine + Thiamin diphosphate (R03270, EC 1.2.4.1). Catalysed by pyruvate dehydrogenase E1 component subunit alpha: pdhA.
- Oxaloacetate => Phosphoenolpyruvate. ATP + Oxaloacetate <=> ADP + Phosphoenolpyruvate + CO2 (R00341, EC 4.1.1.49). Catalysed by phosphoenolpyruvate carboxykinase (ATP): pckA (ACSSAF_05225).

Modules complete in this genome:
- Citrate cycle, first carbon oxidation, oxaloacetate => 2-oxoglutarate (M00010)
- Citrate cycle, second carbon oxidation, 2-oxoglutarate => oxaloacetate (M00011)
- Gluconeogenesis, oxaloacetate => fructose-6P (M00003)
